Glycolysis / Gluconeogenesis in Aminobacter aminovorans KCTC 2477
Subsystem of EMBL GEMs Aminobacter aminovorans KCTC 2477, a genome-scale metabolic model of Aminobacter aminovorans KCTC 2477. It holds 21 reactions and 35 genes.
The model file names no subsystems; reactions are grouped by the subsystem or pathway that their identifiers have in BiGG, VMH, KEGG or MetaCyc, so a group may be only a fragment of its pathway.

1. Enolase, EC 4.2.1.11
   D-Glycerate 2-phosphate <=> H2O + Phosphoenolpyruvate  (cytosol)
   Genes: WP_067966597.1

2. Pyruvate kinase, EC 2.7.1.40
   ADP + H+ + Phosphoenolpyruvate => ATP + Pyruvate  (cytosol)
   Genes: WP_067956968.1 or WP_067964075.1

3. Pyruvate dehydrogenase, EC 2.3.1.12
   CoA + NAD+ + Pyruvate => Acetyl-CoA + CO2 + NADH  (cytosol)
   Genes: (WP_067956091.1 and WP_067968832.1 and WP_067968842.1) or (WP_067968832.1 and WP_067968842.1 and WP_067968845.1) or (WP_067959930.1 and WP_067962334.1 and WP_067968213.1 and WP_067968216.1)

4. Glycine-cleavage complex, EC 1.8.1.4
   NAD+ + Dihydrolipolprotein => H+ + NADH + Lipoylprotein  (cytosol)
   Genes: WP_067959930.1

5. PEPCK re, EC 4.1.1.32
   GTP + Oxaloacetate => CO2 + GDP + Phosphoenolpyruvate  (cytosol)
   Genes: WP_067955751.1

6. Phosphoglycerate mutase, EC 5.4.2.12
   D-Glycerate 2-phosphate <=> 3-Phospho-D-glycerate  (cytosol)
   Genes: WP_067955640.1 or WP_067957442.1 or WP_067964798.1 or WP_083948861.1

7. Phosphoglycerate kinase, EC 2.7.2.3
   3-Phospho-D-glycerate + ATP <=> 3-Phospho-D-glyceroyl phosphate + ADP  (cytosol)
   Genes: WP_067957170.1

8. Glyceraldehyde-3-phosphate dehydrogenase, EC 1.2.1.59
   Glyceraldehyde 3-phosphate + NAD+ + Phosphate <=> 3-Phospho-D-glyceroyl phosphate + H+ + NADH  (cytosol)
   Genes: WP_067957178.1

9. Fructose-bisphosphate aldolase, EC 4.1.2.13
   D-Fructose 1,6-bisphosphate <=> Dihydroxyacetone phosphate + Glyceraldehyde 3-phosphate  (cytosol)
   Genes: WP_067957897.1

10. Triose-phosphate isomerase, EC 5.3.1.1
   Dihydroxyacetone phosphate <=> Glyceraldehyde 3-phosphate  (cytosol)
   Genes: WP_067957170.1 or WP_067962354.1

11. Fructose-bisphosphatase, EC 3.1.3.11
   D-Fructose 1,6-bisphosphate + H2O => D-Fructose 6-phosphate + Phosphate  (cytosol)
   Genes: WP_067958329.1 or WP_067961708.1

12. Phosphofructokinase (ppi-dependent, EC 2.7.1.90
   D-Fructose 6-phosphate + Diphosphate => D-Fructose 1,6-bisphosphate + H+ + Phosphate  (cytosol)
   Genes: WP_067957972.1

13. Glucose-6-phosphate isomerase, EC 5.3.1.9
   D-Glucose 6-phosphate <=> D-Fructose 6-phosphate  (cytosol)
   Genes: WP_067967120.1

14. Glucose-6-phosphate phosphatase, EC 3.1.3.9
   D-Glucose 6-phosphate + H2O => D-Glucose + Phosphate  (cytosol)
   Genes: WP_067969398.1

15. Hexokinase (D-glucose:ATP), EC 2.7.1.2
   ATP + D-Glucose => ADP + D-Glucose 6-phosphate + H+  (cytosol)
   Genes: WP_067955636.1 or WP_067956247.1 or WP_067957299.1 or WP_067967289.1

16. 1,4-alpha-glucan branching enzyme (glycogen -> bglycogen), EC 2.4.1.18
   Glycogen => Branching glycogen  (cytosol)
   Genes: WP_067964429.1

17. Glycogen phosphorylase, EC 2.4.1.1
   Branching glycogen + Phosphate => D-Glucose 1-phosphate  (cytosol)
   Genes: WP_067964431.1

18. Glucose-1-phosphate adenylyltransferase, EC 2.7.7.27
   ATP + D-Glucose 1-phosphate + H+ => ADPglucose + Diphosphate  (cytosol)
   Genes: WP_067958348.1 or WP_067964427.1

19. Glycogen synthase (ADPGlc), EC 2.4.1.21
   ADPglucose => ADP + Glycogen + H+  (cytosol)
   Genes: WP_067964425.1

20. Glycogen phosphorylase
   Glycogen + Phosphate => D-Glucose 1-phosphate  (cytosol)
   Genes: WP_067964431.1

21. Glycogen debranching enzyme (bglycogen -> glycogen), EC 2.4.1.18
   Branching glycogen => Glycogen  (cytosol)
   Genes: WP_083948643.1